Coenzyme A biosynthesis in Dictyobacter kobayashii

Class: Cofactor biosynthesis. Proteins placed by automatic annotation (unreviewed entries).

Sub-pathway: CoA from (R)-pantothenate
Step 1 of 5: pantothenate kinase (EC 2.7.1.33). Genes: coaX (KDK_18590, A0A402AG37)
  (R)-pantothenate + ATP = (R)-4'-phosphopantothenate + ADP + H(+) [RHEA:16373]
Step 3 of 5: phosphopantothenoylcysteine decarboxylase (EC 4.1.1.36); phosphopantothenate--cysteine ligase (CTP) (EC 6.3.2.5). Genes: coaBC (KDK_22410, A0A402AH52)
  N-[(R)-4-phosphopantothenoyl]-L-cysteine + H(+) = (R)-4'-phosphopantetheine + CO2 [RHEA:16793]
  (R)-4'-phosphopantothenate + L-cysteine + CTP = N-[(R)-4-phosphopantothenoyl]-L-cysteine + CMP + diphosphate + H(+) [RHEA:19397]
Step 4 of 5: pantetheine-phosphate adenylyltransferase (EC 2.7.7.3). Genes: coaD (KDK_34090, A0A402AKM7)
  (R)-4'-phosphopantetheine + ATP + H(+) = 3'-dephospho-CoA + diphosphate [RHEA:19801]
Step 5 of 5: dephospho-CoA kinase (EC 2.7.1.24). Genes: coaE (KDK_01590, A0A402AB70)
  3'-dephospho-CoA + ATP = ADP + CoA + H(+) [RHEA:18245]
